# Circadian rhythm - plant - Humulus lupulus (common hop)
KEGG pathway hlp04712
Organism: Humulus lupulus (common hop) (Eukaryotes > Plants > Eudicots > Hemp family)
The steps and any description are KEGG's general ones. This genome's genes are matched to them by orthology.
Only part of this genome's gene assignments is listed here.
Class: Organismal Systems > Environmental adaptation

The circadian system is an endogenous rhythm with the period of about 24 hours to provide temporal organization of biological activity. In Arabidopsis the circadian oscillator at the core of this system is composed of the interlocked feedback loop formed by the major transcriptional factors CCA1 (circadian clock associated), LHY (late elongated hypocotyl) and TOC1 (timing of cab), a pseudo response regulator (PRR). The morning-expressed CCA1/LHY Myb transcription factors suppress TOC1 expression by binding to its promoter. Moreover, CCA1/LHY activates the expression of PRR7/9 in the morning and then PRR7/9 repress the transcription of CCA1/LHY during the rest of the day. By contrast, the evening-expressed TOC1 activates the expression of CCA1/LHY.

Interactions and regulation (reference wiring, genes placed by orthology)
* 133819542 [PHYB] changes state to 133819542 [PHYB].
* 133791005 [PIF3] binds 133819542 [PHYB].
* 133803862 [CRY1] inhibits 133834743 [RFWD2] and the complex of 133834743 [RFWD2] + 133778561 [SPA1_2]/133796782 [SPA3_4].
* The complex of 133834743 [RFWD2] + 133778561 [SPA1_2]/133796782 [SPA3_4] inhibits 133807283 [HY5] by ubiquitination.
* 133834743 [RFWD2] inhibits 133803181 [GI] by ubiquitination.
* 133803181 [GI] activates the complex of 133822040 [FKF1] + 133803181 [GI] and the complex of 133783158 [ZTL] + 133803181 [GI].
* The complex of 133783158 [ZTL] + 133803181 [GI] inhibits 133830652 [TOC1] by ubiquitination.
* 133830652 [TOC1] inhibits 133818864 [TCP21].
* 133830652 [TOC1] represses expression of 133803181 [GI].

Genes
* 133834743: WD repeat-containing protein RUP2 [K10143; EC 2.3.2.27]
* 133783158: clock-associated PAS protein ZTL [K12115]
* 133822040: flavin-binding kelch repeat F-box protein 1 [K12116]
* 133803862: cryptochrome 1 [K12118]
* 133819542: phytochrome B [K12121]
* 133803181: GIGANTEA [K12124]
* 133791005: transcription factor PIF3-like [K12126]
* 133830652: pseudo-response regulator 1 [K12127]
* 133830955: two-component response regulator-like APRR7 isoform X1 [K12129]
* 133829070: transcription factor MYB75 [K16166]
* 133818864: transcription factor TCP21 (protein CCA1 HIKING EXPEDITION) [K16221]
* 133805164: protein VERNALIZATION 3-like [K16223]
* 133778561: protein SPA1-RELATED 2 isoform X1 [K16240]
* 133807283: transcription factor HY5 [K16241]
* 133796782: protein SPA1-related 3/4 [K26557]
